Organism: Triticum turgidum
Source: MapMan bin assignment (PLAZA 5.0)

Genes assigned to this bin (4):
TRITD2Bv1G059320, TRITD2Av1G045690, TRITD6Bv1G027750, TRITD6Av1G019550

MapMan bin: Cellular respiration > oxidative phosphorylation > NADH dehydrogenase complex > non-core modules > beta subcomplex > component NDUFB1
Identifier: 2.4.1.4.2.1
Parent bin: Cellular respiration > oxidative phosphorylation > NADH dehydrogenase complex > non-core modules > beta subcomplex
